Organism: Chara braunii
Source: MapMan bin assignment (PLAZA 5.0)

Genes assigned to this bin (2):
- CBR_g20021
- CBR_g8049

MapMan bin: Protein biosynthesis > translation initiation > Pre-Initiation Complex (PIC) module > eIF3 mRNA-to-PIC binding complex > component eIF3d
Identifier: 17.4.1.3.4
Parent bin: Protein biosynthesis > translation initiation > Pre-Initiation Complex (PIC) module > eIF3 mRNA-to-PIC binding complex
